EMBL GEMs Anaerococcus provencensis 9402080: Amino acids and related molecules
Organism: Anaerococcus provencensis 9402080
6 reactions and 4 genes.
The model file names no subsystems; reactions are grouped by the subsystem or pathway that their identifiers have in BiGG, VMH, KEGG or MetaCyc, so a group may be only a fragment of its pathway.

- (R)-2,3-Dihydroxy-3-methylpentanoate → H2O + R 2 Oxo 3 methylpentanoate in the cytosol. Dihydroxy acid dehydratase  2 3 dihydroxy 3 methylpentanoate, no gene assigned.
- H2O + L-Isoleucine + Nicotinamide adenine dinucleotide ⇌ H+ + Nicotinamide adenine dinucleotide - reduced + Ammonium + R 2 Oxo 3 methylpentanoate in the cytosol. Isoleucine dehydrogenase (EC 1.4.1.20, 1.4.1.9), encoded by WP_044567625.1.
- Carbamoyl phosphate + L Ornithine ⇌ L-Citrulline + H+ + Phosphate in the cytosol. Ornithine carbamoyltransferase (EC 2.1.3.3), encoded by WP_044566071.1.
- L-Cysteine + H2O → H+ + Hydrogen sulfide + Ammonium + Pyruvate in the cytosol. Tryptophanase  L cysteine (EC 4.4.1.1, 4.4.1.28, 4.4.1.8), encoded by WP_044566207.1.
- Reduced thioredoxin + L methionine R oxide → H2O + L-Methionine + Oxidized thioredoxin in the cytosol. L methionine R oxide reductase  trdrd, encoded by WP_044566643.1.
- Hydrogen peroxide + L-Methionine → H2O + L methionine R oxide in the cytosol. L methionine R oxide  H2O2, encoded by WP_044566643.1.

Genes: WP_044567625.1, WP_044566643.1, WP_044566071.1, WP_044566207.1